Organism: Brachypodius melanocephalos. Proteins placed by automatic annotation (unreviewed entries).

Member: small monomeric GTPase (EC 3.6.5.2). Genes: Rab40c (BRAATR_R02437, A0A7K7MDG2)
  GTP + H2O = GDP + phosphate + H(+) [RHEA:19669]
Other members. Genes: Dnah12_0 (BRAATR_R08530, A0A7K7LPQ7), Ubr3 (BRAATR_R13651, A0A7K7LRS1), Hecw1 (BRAATR_R08475, A0A7K7LS73), Asb12 (BRAATR_R12005, A0A7K7LSG8), Cish (BRAATR_R01994, A0A7K7LSH9), Cbl (BRAATR_R02497, A0A7K7LSN3), Ube4a (BRAATR_R05314, A0A7K7LST5), Cul3 (BRAATR_R00321, A0A7K7LSY9), Trip12 (BRAATR_R00319, A0A7K7LTE6), Spsb4 (BRAATR_R00364, A0A7K7LTP4), Siah2 (BRAATR_R08843, A0A7K7LUE8), Fbxo31 (BRAATR_R01910, A0A7K7LV16), Rnf166 (BRAATR_R01912, A0A7K7LVP0), Klhl36 (BRAATR_R06099, A0A7K7LW53), Siah1 (BRAATR_R06170, A0A7K7LWA0), Asb1 (BRAATR_R08458, A0A7K7LWK6), Klhl3 (BRAATR_R12455, A0A7K7LWV9), Socs4 (BRAATR_R05745, A0A7K7LXP4), Ubr1 (BRAATR_R05489, A0A7K7LXQ1), Asb2 (BRAATR_R05705, A0A7K7LYA3), Ubac1 (BRAATR_R09054, A0A7K7LYS7), Traf6 (BRAATR_R05606, A0A7K7LYT0), Hectd1 (BRAATR_R05500, A0A7K7LZ77), Anapc2 (BRAATR_R13250, A0A7K7LZI4), Ddb1 (BRAATR_R09678, A0A7K7M060), Asb9 (BRAATR_R12959, A0A7K7M082), Asb6 (BRAATR_R09375, A0A7K7M085), Asb8 (BRAATR_R13502, A0A7K7M0V3), Prpf19 (BRAATR_R09676, A0A7K7M117), Asb11 (BRAATR_R13011, A0A7K7M193), Klhl15 (BRAATR_R13000, A0A7K7M1C9), Fbxo45 (BRAATR_R12885, A0A7K7M2K5), Neurl2 (BRAATR_R07713, A0A7K7M2N1), Klhl22 (BRAATR_R02410, A0A7K7M2Q1), Rnf182_0 (BRAATR_R07609, A0A7K7M2T0), Cul2 (BRAATR_R02870, A0A7K7M318), Rnf185 (BRAATR_R02396, A0A7K7M375), Wsb2 (BRAATR_R05018, A0A7K7M3A2), Rnf114 (BRAATR_R07659, A0A7K7M3F5), Cul1 (BRAATR_R11013, A0A7K7M3U2), Asb3 (BRAATR_R02662, A0A7K7M404), Cbll1 (BRAATR_R02150, A0A7K7M566), Asb4 (BRAATR_R02900, A0A7K7M598), Socs5 (BRAATR_R11616, A0A7K7M6G0), Rad18 (BRAATR_R08219, A0A7K7M6L5), Crbn (BRAATR_R08216, A0A7K7M718), Prkn (BRAATR_R06238, A0A7K7M7E3), Mib1 (BRAATR_R07414, A0A7K7M7V3), Fbxo43 (BRAATR_R04171, A0A7K7M7W9), Dcaf13 (BRAATR_R07365, A0A7K7M7X4), Socs3 (BRAATR_R08303, A0A7K7M8L4), Fbxo32 (BRAATR_R04221, A0A7K7M8N1), Rnf138 (BRAATR_R07383, A0A7K7M9F3), March11 (BRAATR_R00796, A0A7K7M9W6), Socs6 (BRAATR_R04236, A0A7K7M9X5), Cul4b (BRAATR_R05442, A0A7K7M9Y1), Rnf152 (BRAATR_R00804, A0A7K7MB14), Mkrn1_0 (BRAATR_R06514, A0A7K7MBM2), Dtx2 (BRAATR_R08029, A0A7K7MBM8), Rnf2 (BRAATR_R04961, A0A7K7MC55), Wsb1 (BRAATR_R12785, A0A7K7MCS2), Spsb3 (BRAATR_R02457, A0A7K7MEF4), Uba6 (BRAATR_R08705, A0A7K7MEI0), Asb5 (BRAATR_R10321, A0A7K7MEL7), Ltn1_0 (BRAATR_R06720, A0A7K7MFC5), Ltn1_1 (BRAATR_R06721, A0A7K7MFN0), March4 (BRAATR_R11506, A0A7K7MFZ9), Cblb (BRAATR_R05056, A0A7K7MGD8), Sh3rf1 (BRAATR_R10315, A0A7K7MGF3), Dtx3l_0 (BRAATR_R07835, A0A7K7MGP4), Rnf43 (BRAATR_R10717, A0A7K7MH14), Anapc16 (BRAATR_R06368, A0A7K7MIL4), Klhl25 (BRAATR_R01768, A0A7K7MJ68), Nedd4 (BRAATR_R01726, A0A7K7MK31), Klhl21 (BRAATR_R02026, A0A7K7MKG4), Spsb1 (BRAATR_R02102, A0A7K7MKI3), Ube4b (BRAATR_R02044, A0A7K7MKM3), Znrf3 (BRAATR_R04812, A0A7K7MKR6), Asb7 (BRAATR_R01754, A0A7K7MKU5), Siah3 (BRAATR_R01474, A0A7K7ML41), Anapc5 (BRAATR_R10433, A0A7K7ML61), Klhl17 (BRAATR_R09219, A0A7K7MLN9), Cul5 (BRAATR_R01577, A0A7K7MLW1), Sh3rf3 (BRAATR_R01406, A0A7K7MM18), Cul4a (BRAATR_R07069, A0A7K7MM59), Fbxo5 (BRAATR_R05824, A0A7K7MN30), Rnf146 (BRAATR_R10161, A0A7K7MN63), Mib2 (BRAATR_R09210, A0A7K7MN86), Fbxo25 (BRAATR_R03633, A0A7K7MNS0), Kctd21 (BRAATR_R07296, A0A7K7MNS6), Rnf182_1 (BRAATR_R12086, A0A7K7MP82), Smurf1 (BRAATR_R09869, A0A7K7MQ56), Dtx3l_1 (BRAATR_R03880, A0A7K7MQX5), Uhrf1 (BRAATR_R13364, A0A7K7MR18), Tulp4 (BRAATR_R10136, A0A7K7MR31), Socs1_1 (BRAATR_R09938, A0A7K7MRX8), Mylip (BRAATR_R01058, A0A7K7MS52), Asb10 (BRAATR_R04070, A0A7K7MSA0)

Pathway: protein ubiquitination (protein modification) in Brachypodius melanocephalos.
